Chorismate biosynthesis in Candidatus Uabimicrobium amorphum

Class: Metabolic intermediate biosynthesis. Proteins placed by automatic annotation (unreviewed entries).

Sub-pathway: chorismate from D-erythrose 4-phosphate and phosphoenolpyruvate
Step 3 of 7: 3-dehydroquinate dehydratase (EC 4.2.1.10). Genes: aroQ (UABAM_05625, A0A5S9F7G0)
  3-dehydroquinate = 3-dehydroshikimate + H2O [RHEA:21096]
Step 4 of 7: shikimate dehydrogenase (NADP(+)) (EC 1.1.1.25). Genes: aroE (UABAM_06599, A0A5S9F8C6), UABAM_06215 (A0A5S9IVC9)
  shikimate + NADP(+) = 3-dehydroshikimate + NADPH + H(+) [RHEA:17737]
Step 5 of 7: shikimate kinase (EC 2.7.1.71). Genes: aroK (UABAM_06600, A0A5S9IU41)
  shikimate + ATP = 3-phosphoshikimate + ADP + H(+) [RHEA:13121]
Step 6 of 7: 3-phosphoshikimate 1-carboxyvinyltransferase (EC 2.5.1.19). Genes: aroA (UABAM_03143, A0A5S9F3S0)
  3-phosphoshikimate + phosphoenolpyruvate = 5-O-(1-carboxyvinyl)-3-phosphoshikimate + phosphate [RHEA:21256]
Step 7 of 7: chorismate synthase (EC 4.2.3.5). Genes: aroC (UABAM_03005, A0A5S9IMW0)
  5-O-(1-carboxyvinyl)-3-phosphoshikimate = chorismate + phosphate [RHEA:21020]
